Gut microbiome atlas model msp_1577: Vitamin B6 metabolism
Organism: unclassified Clostridiales 5 (metagenomic species pangenome msp_1577)
4 reactions.
The model file names no subsystems; reactions are grouped by the subsystem or pathway that their identifiers have in BiGG, VMH, KEGG or MetaCyc, so a group may be only a fragment of its pathway.

- ATP + Pyridoxal -> ADP + Pyridoxal phosphate in the cytosol. ATP:pyridoxal 5'-phosphotransferase (EC 2.7.1.35), no gene assigned.
- ATP + Pyridoxol -> ADP + Pyridoxine phosphate in the cytosol. ATP:pyridoxal 5'-phosphotransferase (EC 2.7.1.35), no gene assigned.
- ATP + PM -> ADP + Pyridoxamine phosphate in the cytosol. ATP:pyridoxal 5'-phosphotransferase (EC 2.7.1.35), no gene assigned.
- 2-Oxoglutarate + 4-(Phosphonooxy)-threonine <-> L-Glutamate + 2-Oxo-3-hydroxy-4-phosphobutanoate in the cytosol. O-Phospho-4-hydroxy-L-threonine:2-oxoglutarate aminotransferase (EC 2.6.1.52), no gene assigned.